Protein homeostasis > proteolysis > serine-type peptidase activities > S54-class protease (RBL))
Quercus lobata, MapMan bin assignment (PLAZA 5.0)

Identifier: 19.4.2.6
Parent bin: Protein homeostasis > proteolysis > serine-type peptidase activities

Genes assigned to this bin (15):
- RBL5 (RHOMBOID-like protein 5)
- KOM (Rhomboid-related intramembrane serine protease family protein)
- RBL15 (RHOMBOID-like protein 15)
- LOC115953653 (RHOMBOID-like protein 2)
- RBL10 (RHOMBOID-like protein 10)
- LOC115986764 (RHOMBOID-like protein 1)
- RBL3 (RHOMBOID-like protein 3)
- QL06p014836
- LOC115975802 (Rhomboid-related intramembrane serine protease family protein)
- LOC115970045 (RHOMBOID-like protein 2)
- QL07p011297
- LOC115970764 (Rhomboid-related intramembrane serine protease family protein)
- LOC115957474 (rhomboid protein-like protein)
- LOC115964100 (RHOMBOID-like protein 12, mitochondrial)
- QL10p050520
